Phospholipid metabolism in Lentzea jiangxiensis

Class: Lipid metabolism. Proteins placed by automatic annotation (unreviewed entries).

Other members. Genes: SAMN05421507_1011223 (A0A1H0GIM6), SAMN05421507_113102 (A0A1H0V2G9)
